Organism: Luteimicrobium subarcticum. Proteins placed by automatic annotation (unreviewed entries).

Other members. Genes: prcA (CLV34_2995, A0A2M8W3H2), prcB (CLV34_2996, A0A2M8W3H5), pafA (CLV34_2994, A0A2M8W3I0), pup (CLV34_2997, A0A2M8W3I3)

Pathway: proteasomal Pup-dependent pathway (protein degradation) in Luteimicrobium subarcticum.
